Regulon: LOC107419048 targets
Species: Ziziphus jujuba
Database: PlantRegMap
Product: transcription factor BIM1
Method: promoter motif matches that lie in conserved elements or pass the FunTFBS conservation filter

Targets with a functional binding site (FunTFBS) (84):
LOC107432128, LOC107406411, LOC107421293, LOC107433685, LOC107414262, LOC107419283, LOC107404979, LOC107413968, LOC107417809, LOC107412647, LOC107403540, LOC107432576, LOC107423711, LOC107432301, LOC107421586, LOC107433738, LOC107432184, LOC107434460, LOC107431559, LOC107405772, LOC107420693, LOC107416015, LOC107403495, LOC107419707, LOC107425884,
LOC107422581, LOC107406408, LOC107429894, LOC107431962, LOC107419004, LOC107425989, LOC107432976, LOC107413423, LOC107418022, LOC107428950, LOC107427049, LOC107418084, LOC107423113, LOC107415558, LOC107429935, LOC107416253, LOC107418907, LOC107435774, LOC107414580, LOC107418916, LOC107403388, LOC107429215, LOC107417069, LOC107430748, LOC107435997,
LOC107427211, LOC107415069, LOC107418776, LOC107416155, LOC107430252, LOC107410237, LOC107434926, LOC107417610, LOC107418041, LOC107414567, LOC107435096, LOC107434250, LOC107424168, LOC107434220, LOC107426777, LOC107432265, LOC107416012, LOC107433937, LOC107425162, LOC107410266, LOC107415285, LOC107408013, LOC107415292, LOC107419965, LOC107419648,
LOC107429768, LOC107413524, LOC107411783, LOC107431163, LOC107419218, LOC107404193, LOC107414254, LOC107417915, LOC107405310

Targets with a motif in a conserved element (141):
LOC107432669, LOC107426778, LOC107426796, LOC107433930, LOC107418172, LOC107415380, LOC107427357, LOC107426017, LOC107430753, LOC107413727, LOC107432959, LOC107421097, LOC107410879, TRNAH-GUG, LOC107419280, LOC107416999, LOC107420005, LOC107411481, LOC107432602, LOC107420418, LOC107432189, LOC107403922, LOC107426729, LOC107431830, LOC107424675,
LOC107416268, LOC107413532, LOC107433174, LOC107416575, LOC107414281, LOC107418289, LOC107421570, LOC107433670, LOC107403721, LOC107423806, LOC107420088, LOC107416516, LOC107406026, LOC107414717, LOC107413728, LOC107412816, LOC107404778, LOC107433002, LOC107410828, LOC107427407, LOC107411678, LOC107434378, LOC107432943, LOC107422145, LOC107410845,
LOC107412857, TRNAT-UGU, LOC107420720, LOC107411193, LOC107412855, LOC107427324, LOC107424705, LOC107423909, LOC107406907, LOC107405570, LOC107405435, LOC107413136, LOC107428678, LOC107432195, LOC107420715, LOC107405849, LOC107411553, LOC107424754, LOC107427772, LOC107429854, LOC107421726, LOC107416040, LOC107424811, LOC107434878, LOC107412774,
LOC107432343, LOC107434185, LOC107415489, LOC107423233, LOC107427163, LOC107431746, LOC107405690, LOC107405905, LOC107427323, LOC107428907, LOC107414387, LOC107403537, LOC107404675, LOC107407989, LOC107426584, LOC107405398, LOC107412374, LOC107424170, LOC107415973, LOC107435968, LOC107403959, LOC107421124, LOC107425748, LOC107423141, LOC107414266,
LOC107410844, LOC107404624, LOC107413944, LOC107432330, LOC107404772, LOC107430006, LOC107428687, LOC107405698, LOC107416767, LOC107421275, LOC107406551, LOC107404180, LOC107426327, LOC107404473, LOC107407458, LOC107409998, LOC107428023, LOC107422199, LOC107417565, LOC107422596, LOC107426548, LOC107429448, LOC107413533, LOC107417160, LOC107413900,
LOC107407367, LOC107421867, TRNAS-AGA, LOC107405487, LOC107424351, LOC107411967, LOC107428837, LOC107404829, LOC107417913, LOC107403904, LOC107429914, LOC107435757, LOC107415050, LOC107426571, LOC107403470, LOC107407365
